A KEGG organism pathway
Organism: Corynebacterium cystitidis (Prokaryotes > Bacteria > Actinomycetota > Corynebacterium)
Projected from a reference pathway through KEGG orthologs, so not all of it need apply to this organism.

Reactions
* Phosphatidate => CDP-diacylglycerol. CTP + Phosphatidate <=> Diphosphate + CDP-diacylglycerol (R01799, EC 2.7.7.41). Catalysed by phosphatidate cytidylyltransferase: cdsA (SAMEA4530656_0827).
* sn-Glycero-3-phosphocholine => sn-Glycerol 3-phosphate + Choline. sn-Glycero-3-phosphocholine + H2O <=> Choline + sn-Glycerol 3-phosphate (R01030, EC 3.1.4.46). Catalysed by glycerophosphoryl diester phosphodiesterase: ugpQ (SAMEA4530656_2802).
* sn-Glycerol 3-phosphate <=> Glycerone phosphate. sn-Glycerol 3-phosphate + NAD+ <=> Glycerone phosphate + NADH + H+ (R00842, EC 1.1.1.94). Catalysed by glycerol-3-phosphate dehydrogenase (NAD(P)+): gpsA (SAMEA4530656_1239).
* 1-Acyl-sn-glycerol 3-phosphate => Phosphatidate. Phosphatidate + CoA <=> 1-Acyl-sn-glycerol 3-phosphate + Acyl-CoA (R02241, EC 2.3.1.51). Catalysed by 1-acyl-sn-glycerol-3-phosphate acyltransferase: SAMEA4530656_0711.
* sn-Glycerol 3-phosphate <=> Glycerone phosphate. sn-Glycerol 3-phosphate + NADP+ <=> Glycerone phosphate + NADPH + H+ (R00844, EC 1.1.1.94). Catalysed by glycerol-3-phosphate dehydrogenase (NAD(P)+): gpsA.
* sn-Glycerol 3-phosphate => CDP-glycerol. CTP + sn-Glycerol 3-phosphate <=> Diphosphate + CDP-glycerol (R00856, EC 2.7.7.39). Catalysed by glycerol-3-phosphate cytidylyltransferase: tagD (SAMEA4530656_0256).
* sn-Glycero-3-phosphoethanolamine => Ethanolamine + sn-Glycerol 3-phosphate. sn-Glycero-3-phosphoethanolamine + H2O <=> Ethanolamine + sn-Glycerol 3-phosphate (R01470, EC 3.1.4.46). Catalysed by glycerophosphoryl diester phosphodiesterase: ugpQ.
* CDP-diacylglycerol => Phosphatidylglycerophosphate. CDP-diacylglycerol + sn-Glycerol 3-phosphate <=> CMP + Phosphatidylglycerophosphate (R01801, EC 2.7.8.5). Catalysed by CDP-diacylglycerol---glycerol-3-phosphate 3-phosphatidyltransferase: pgsA2 (SAMEA4530656_0892).
* Phosphatidylglycerol => Cardiolipin. 2 Phosphatidylglycerol <=> Cardiolipin + Glycerol (R07390, EC 2.7.8.-). Catalysed by cardiolipin synthase A/B: cls (SAMEA4530656_0127).

This pathway is Glycerophospholipid metabolism - Corynebacterium cystitidis.
KEGG pathway ccys00564
Class: Metabolism > Lipid metabolism
